Organism: Legionella donaldsonii. Proteins placed by automatic annotation (unreviewed entries).

Sub-pathway: FMN from riboflavin (ATP route)
Step 1 of 1: riboflavin kinase (EC 2.7.1.26); FAD synthase (EC 2.7.7.2). Genes: ribF (NCTC13292_01942, A0A378J5Q0)
  riboflavin + ATP = FMN + ADP + H(+) [RHEA:14357]
  FMN + ATP + H(+) = FAD + diphosphate [RHEA:17237]

Pathway: FMN biosynthesis (cofactor biosynthesis) in Legionella donaldsonii.
